Tetrahydrobiopterin metabolism in Streptococcus gallolyticus subsp gallolyticus ATCC BAA 2069
Subsystem of AGORA2 Streptococcus gallolyticus subsp gallolyticus ATCC BAA 2069, a genome-scale metabolic model of Streptococcus gallolyticus subsp gallolyticus ATCC BAA 2069, version 2.01. It holds 4 reactions and 4 genes.

1. 6, 7-Dihydropteridine Reductase, EC 1.5.1.34
   6,7-dihydrobiopterin + proton + Nicotinamide adenine dinucleotide - reduced → Nicotinamide adenine dinucleotide + 5,6,7,8-tetrahydrobiopterin  (cytosol)
   Genes: SGGBAA2069_RS04820 or SGGBAA2069_RS08485

2. GTP Cyclohydrolase I, EC 3.5.4.16
   GTP + Water → 7,8-dihydroneopterin 3-triphosphate(4-) + Formate + proton  (cytosol)
   Genes: 990317.3.1215_1.peg

3. 6-Pyruvoyltetrahydropterin Synthase, EC 4.2.3.12
   7,8-dihydroneopterin 3-triphosphate(4-) → 6-pyruvoyl-5,6,7,8-tetrahydropterin + triphosphate(5-)  (cytosol)
   Genes: queD

4. NADPH:6, 7-Dihydropteridine Oxidoreductase Ec:1.5.1.34
   6,7-dihydrobiopterin + proton + Nicotinamide adenine dinucleotide phosphate - reduced → Nicotinamide adenine dinucleotide phosphate + 5,6,7,8-tetrahydrobiopterin  (cytosol)
   Genes: SGGBAA2069_RS04820 or SGGBAA2069_RS08485

Genes: SGGBAA2069_RS04820, SGGBAA2069_RS08485, 990317.3.1215_1.peg, queD